GMP biosynthesis in Rhizopus delemar RA 99-880

Class: Purine metabolism. Proteins placed by automatic annotation (unreviewed entries).

Sub-pathway: GMP from XMP (L-Gln route)
Step 1 of 1: GMP synthase (glutamine-hydrolyzing) (EC 6.3.5.2). Genes: RO3G_02515 (I1BNN1)
  XMP + L-glutamine + ATP + H2O = GMP + L-glutamate + AMP + diphosphate + 2 H(+) [RHEA:11680]
